Folate biosynthesis - Segatella baroniae
KEGG pathway sbao00790
Organism: Segatella baroniae (Prokaryotes > Bacteria > Bacteroidota > Segatella)
Derived from the reference map by orthology, which does not show that the pathway is active here.
Only part of this genome's gene assignments is listed here.
Class: Metabolism > Metabolism of cofactors and vitamins

PreQ1 biosynthesis, GTP => 7-Aminomethyl-7-deazaguanine (module M00988, complete in this genome)
1. GTP => Formamidopyrimidine nucleoside triphosphate. GTP + H2O <=> Formamidopyrimidine nucleoside triphosphate (R00428, EC 3.5.4.16). Catalysed by GTP cyclohydrolase IA: folE (L6469_07500).
2. Formamidopyrimidine nucleoside triphosphate => 2,5-Diaminopyrimidine nucleoside triphosphate. Formamidopyrimidine nucleoside triphosphate + H2O <=> 2,5-Diaminopyrimidine nucleoside triphosphate + Formate (R05046, EC 3.5.4.16). Catalysed by GTP cyclohydrolase IA: folE.
3. 2,5-Diaminopyrimidine nucleoside triphosphate <=> 2,5-Diamino-6-(5'-triphosphoryl-3',4'-trihydroxy-2'-oxopentyl)-amino-4-oxopyrimidine (R05048, EC 3.5.4.16). Catalysed by GTP cyclohydrolase IA: folE.
4. 2,5-Diamino-6-(5'-triphosphoryl-3',4'-trihydroxy-2'-oxopentyl)-amino-4-oxopyrimidine => 7,8-Dihydroneopterin 3'-triphosphate. 7,8-Dihydroneopterin 3'-triphosphate + H2O <=> 2,5-Diamino-6-(5'-triphosphoryl-3',4'-trihydroxy-2'-oxopentyl)-amino-4-oxopyrimidine (R04639, EC 3.5.4.16). Catalysed by GTP cyclohydrolase IA: folE.
5. 7,8-Dihydroneopterin 3'-triphosphate => 6-Carboxy-5,6,7,8-tetrahydropterin. Reaction R09959.
6. 6-Carboxy-5,6,7,8-tetrahydropterin => 7-Carboxy-7-carbaguanine. 6-Carboxy-5,6,7,8-tetrahydropterin <=> 7-Carboxy-7-carbaguanine + Ammonia (R10002, EC 4.3.99.3). Catalysed by 7-carboxy-7-deazaguanine synthase: L6469_06410.
7. 7-Carboxy-7-carbaguanine => 7-Cyano-7-carbaguanine. 2 ATP + Ammonia + 7-Carboxy-7-carbaguanine <=> 2 AMP + 2 Diphosphate + 7-Cyano-7-carbaguanine (R09978, EC 6.3.4.20). Catalysed by 7-cyano-7-deazaguanine synthase: queC (L6469_01610).
8. 7-Cyano-7-carbaguanine => 7-Aminomethyl-7-carbaguanine. 7-Aminomethyl-7-carbaguanine + 2 NADP+ <=> 7-Cyano-7-carbaguanine + 2 NADPH + 2 H+ (R07605, EC 1.7.1.13). Catalysed by 7-cyano-7-deazaguanine reductase: queF (L6469_05920).

Tetrahydrofolate biosynthesis, GTP => THF (module M00126, partly present)
1. GTP => Formamidopyrimidine nucleoside triphosphate. Reaction R00428 (folE), as in step 1 of module M00988.
2. Formamidopyrimidine nucleoside triphosphate => 2,5-Diaminopyrimidine nucleoside triphosphate. Reaction R05046 (folE), as in step 2 of module M00988.
3. 2,5-Diaminopyrimidine nucleoside triphosphate => 2,5-Diamino-6-(5'-triphosphoryl-3',4'-trihydroxy-2'-oxopentyl)-amino-4-oxopyrimidine. Reaction R05048 (folE), as in step 3 of module M00988.
4. 2,5-Diamino-6-(5'-triphosphoryl-3',4'-trihydroxy-2'-oxopentyl)-amino-4-oxopyrimidine => 7,8-Dihydroneopterin 3'-triphosphate. Reaction R04639 (folE), as in step 4 of module M00988.
5. 7,8-Dihydroneopterin 3'-triphosphate => Dihydroneopterin phosphate. Reaction R04638.
6. Dihydroneopterin phosphate => 7,8-Dihydroneopterin. Reaction R04621.
7. 7,8-Dihydroneopterin => 6-(Hydroxymethyl)-7,8-dihydropterin. 7,8-Dihydroneopterin <=> Glycolaldehyde + 6-(Hydroxymethyl)-7,8-dihydropterin (R03504, EC 4.1.2.25). Catalysed by 7,8-dihydroneopterin aldolase/epimerase/oxygenase: folB (L6469_07310).
8. 6-(Hydroxymethyl)-7,8-dihydropterin => 6-Hydroxymethyl-7,8-dihydropterin diphosphate. ATP + 6-(Hydroxymethyl)-7,8-dihydropterin <=> AMP + 6-Hydroxymethyl-7,8-dihydropterin diphosphate (R03503, EC 2.7.6.3). Catalysed by 2-amino-4-hydroxy-6-hydroxymethyldihydropteridine diphosphokinase: L6469_01820.
9. From the product of step 7: 6-(Hydroxymethyl)-7,8-dihydropterin => Dihydropteroate. 6-(Hydroxymethyl)-7,8-dihydropterin + 4-Aminobenzoate <=> Dihydropteroate + H2O (R03066, EC 2.5.1.15). Catalysed by dihydropteroate synthase: folP (L6469_08365).
10. From the product of step 8: 6-Hydroxymethyl-7,8-dihydropterin diphosphate => Dihydropteroate. 6-Hydroxymethyl-7,8-dihydropterin diphosphate + 4-Aminobenzoate <=> Diphosphate + Dihydropteroate (R03067, EC 2.5.1.15). Catalysed by dihydropteroate synthase: folP.
11. Dihydropteroate => Dihydrofolate. ATP + Dihydropteroate + L-Glutamate <=> ADP + Orthophosphate + Dihydrofolate (R02237, EC 6.3.2.12, 6.3.2.17). Catalysed by dihydrofolate synthase / folylpolyglutamate synthase: L6469_04960.
12. Dihydrofolate <=> Tetrahydrofolate. Reaction R00936 or R00939.

Further reactions
  GTP => 2,5-Diamino-6-(5-phospho-D-ribosylamino)pyrimidin-4(3H)-one. GTP + 4 H2O <=> Formate + 2,5-Diamino-6-(5-phospho-D-ribosylamino)pyrimidin-4(3H)-one + 2 Orthophosphate (R00425, EC 3.5.4.25). Catalysed by 3,4-dihydroxy 2-butanone 4-phosphate synthase / GTP cyclohydrolase II: L6469_07740.
  7,8-Dihydroneopterin => 7,8-Dihydroxanthopterin. 7,8-Dihydroneopterin + Oxygen <=> 7,8-Dihydroxanthopterin + Formate + Glycolaldehyde (R11037, EC 1.13.11.81). Catalysed by 7,8-dihydroneopterin aldolase/epimerase/oxygenase: folB.
  7,8-Dihydroneopterin <=> 7,8-Dihydromonapterin (R11073, EC 5.1.99.8). Catalysed by 7,8-dihydroneopterin aldolase/epimerase/oxygenase: folB.
  Tetrahydrofolate <=> THF-L-glutamate. ATP + Tetrahydrofolate + L-Glutamate <=> ADP + Orthophosphate + THF-L-glutamate (R00942, EC 6.3.2.17). Catalysed by dihydrofolate synthase / folylpolyglutamate synthase: L6469_04960.
  Chorismate => 4-Amino-4-deoxychorismate. Chorismate + L-Glutamine <=> 4-Amino-4-deoxychorismate + L-Glutamate (R01716, EC 2.6.1.85). Catalysed by para-aminobenzoate synthetase component I: L6469_13750.
  THF-polyglutamate <=> THF-polyglutamate. ATP + THF-polyglutamate(n) + L-Glutamate <=> ADP + Orthophosphate + THF-polyglutamate(n+1) (R04241, EC 6.3.2.17). Catalysed by dihydrofolate synthase / folylpolyglutamate synthase: L6469_04960.

Modules complete in this genome
  PreQ1 biosynthesis, GTP => 7-Aminomethyl-7-deazaguanine (M00988)
